AGORA2 Corynebacterium argentoratense DSM 44202: Transport, extracellular
Organism: Corynebacterium argentoratense DSM 44202
113 reactions and 53 genes.

- 1,2-Diacyl-sn-glycerol (dioctadecanoyl, n-C18:0) [extracellular space] => 1,2-Diacyl-sn-glycerol (dioctadecanoyl, n-C18:0) [cytosol]. 1,2 diacylglycerol transport (extracellular to cytoplasm, n-C18:0), no gene assigned.
- meso-2,6-Diaminoheptanedioate [extracellular space] + proton [extracellular space] <=> meso-2,6-Diaminoheptanedioate [cytosol] + proton [cytosol]. meso-2,6-Diaminoheptanedioate transport via proton symport, reversible, no gene assigned.
- Acetoacetate [extracellular space] + proton [extracellular space] <=> Acetoacetate [cytosol] + proton [cytosol]. Acetoacetate Transport via Proton Symport, encoded by CARG_RS07545. MetaNetX MNXR95207.
- N-acetyl-D-glucosamine [extracellular space] + Phosphoenolpyruvate [cytosol] => N-acetyl-D-glucosamine 6-phosphate(2-) [cytosol] + Pyruvate [cytosol]. N-Acetyl-D-glucosamine transport via PEP:Pyr PTS (EC 2.7.1.69), encoded by ptsP [CARG_RS05530] and unknown genes. MetaNetX MNXR81468.
- Acetate [extracellular space] <=> Acetate [cytosol]. acetate transporter, no gene assigned.
- L-alanyl-L-aspartate [extracellular space] + ATP [cytosol] + Water [cytosol] => ADP [cytosol] + L-alanyl-L-aspartate [cytosol] + proton [cytosol] + hydrogenphosphate [cytosol]. L-alanyl-L-aspartate transport via ABC system, encoded by CARG_RS07085 or CARG_RS07080 or (CARG_RS05770 or CARG_RS03530 or CARG_RS08675) or (CARG_RS07345 or CARG_RS05245). MetaNetX MNXR66728.
- L-alanyl-L-glutamine [extracellular space] + ATP [cytosol] + Water [cytosol] => ADP [cytosol] + L-alanyl-L-glutamine [cytosol] + proton [cytosol] + hydrogenphosphate [cytosol]. L-alanyl-L-glutamine transport via ABC system, encoded by CARG_RS07085 or CARG_RS07080 or (CARG_RS03530 or CARG_RS05770 or CARG_RS08675) or (CARG_RS07345 or CARG_RS05245). MetaNetX MNXR66733.
- L-alanyl-L-glutamate [extracellular space] + ATP [cytosol] + Water [cytosol] => ADP [cytosol] + L-alanyl-L-glutamate [cytosol] + proton [cytosol] + hydrogenphosphate [cytosol]. L-alanyl-L-glutamate transport via ABC system, encoded by CARG_RS07085 or CARG_RS07080 or (CARG_RS05770 or CARG_RS03530 or CARG_RS08675) or (CARG_RS07345 or CARG_RS05245). MetaNetX MNXR27782.
- L-alanylglycine [extracellular space] + ATP [cytosol] + Water [cytosol] => ADP [cytosol] + L-alanylglycine [cytosol] + proton [cytosol] + hydrogenphosphate [cytosol]. L-alanylglycine transport via ABC system, encoded by CARG_RS07085 or CARG_RS07080 or (CARG_RS05770 or CARG_RS03530 or CARG_RS08675) or (CARG_RS07345 or CARG_RS05245). MetaNetX MNXR66734.
- L-alanyl-L-histidine [extracellular space] + ATP [cytosol] + Water [cytosol] => ADP [cytosol] + L-alanyl-L-histidine [cytosol] + proton [cytosol] + hydrogenphosphate [cytosol]. L-alanyl-L-histidine transport via ABC system, encoded by CARG_RS07085 or CARG_RS07080 or (CARG_RS03530 or CARG_RS05770 or CARG_RS08675) or (CARG_RS05245 or CARG_RS07345). MetaNetX MNXR66735.
- L-alanyl-L-leucine [extracellular space] + ATP [cytosol] + Water [cytosol] => ADP [cytosol] + L-alanyl-L-leucine [cytosol] + proton [cytosol] + hydrogenphosphate [cytosol]. L-alanyl-L-leucine transport via ABC system, encoded by CARG_RS07085 or CARG_RS07080 or (CARG_RS03530 or CARG_RS05770 or CARG_RS08675) or (CARG_RS07345 or CARG_RS05245). MetaNetX MNXR66736.
- L-alanyl-L-threonine [extracellular space] + ATP [cytosol] + Water [cytosol] => ADP [cytosol] + L-alanyl-L-threonine [cytosol] + proton [cytosol] + hydrogenphosphate [cytosol]. L-alanyl-L-threonine transport via ABC system, encoded by CARG_RS07085 or CARG_RS07080 or (CARG_RS05770 or CARG_RS03530 or CARG_RS08675) or (CARG_RS05245 or CARG_RS07345). MetaNetX MNXR79909.
- L-alanine [extracellular space] + proton [extracellular space] <=> L-alanine [cytosol] + proton [cytosol]. L-Alanine Reversible Transport via Proton Symport, no gene assigned. MetaNetX MNXR95704.
- Allantoin [extracellular space] + proton [extracellular space] <=> Allantoin [cytosol] + proton [cytosol]. Allatoin transport in via proton symport, encoded by CARG_RS06380. MetaNetX MNXR81660.
- Arbutin [extracellular space] + Phosphoenolpyruvate [cytosol] => Arbutin 6-phosphate [cytosol] + Pyruvate [cytosol]. arbutin transport via PEP:Pyr PTS, encoded by CARG_RS04135 and CARG_RS04135 and CARG_RS04135 and ptsP [CARG_RS05530] and unknown gene. MetaNetX MNXR27756.
- L-asparagine [extracellular space] + proton [extracellular space] <=> L-asparagine [cytosol] + proton [cytosol]. L-asparagine reversible transport via proton symport, no gene assigned. MetaNetX MNXR849.
- L-aspartate [extracellular space] + 3 proton [extracellular space] => L-aspartate [cytosol] + 3 proton [cytosol]. L-asparate transport via proton symport (3 H), encoded by CARG_RS04700 and unknown gene. MetaNetX MNXR875.
- (R)-3-hydroxybutyrate [extracellular space] <=> (R)-3-hydroxybutyrate [cytosol]. Transport of (R)-3-hydroxybutanoate [extraorganism-cytosol](passive), encoded by CARG_RS00205. MetaNetX MNXR29431.
- ATP [cytosol] + Biotin [extracellular space] + Water [cytosol] => ADP [cytosol] + Biotin [cytosol] + proton [cytosol] + hydrogenphosphate [cytosol]. Biotin transport via ABC system, encoded by CARG_RS07280. MetaNetX MNXR27598.
- Butyrate [extracellular space] + proton [extracellular space] <=> Butyrate [cytosol] + proton [cytosol]. Butyrate Transport via Proton Symport, Reversible, encoded by CARG_RS07545. MetaNetX MNXR96353.
- Benzamide [extracellular space] + proton [extracellular space] <=> Benzamide [cytosol] + proton [cytosol]. Benzamide transport via proton symport, no gene assigned.
- benzoate [cytosol] => benzoate [extracellular space]. beta-glucuronidase reaction product export Benzoate, no gene assigned.
- calcium(2+) [extracellular space] + proton [cytosol] => calcium(2+) [cytosol] + proton [extracellular space]. Calcium transport via proton antiport, irreversible, no gene assigned. MetaNetX MNXR1036.
- ATP [cytosol] + Cadmium [cytosol] + Water [cytosol] => ADP [cytosol] + Cadmium [extracellular space] + proton [cytosol] + hydrogenphosphate [cytosol]. cadmium transport out via ABC system (EC 3.6.3.3, 3.6.3.46), encoded by CARG_RS09230 or CARG_RS03480 or CARG_RS02155. MetaNetX MNXR19981.
- Cadmium [cytosol] + proton [extracellular space] + potassium [extracellular space] <=> Cadmium [extracellular space] + proton [cytosol] + potassium [cytosol]. cadmium transport out via antiport, reversible, encoded by CARG_RS03940. MetaNetX MNXR79902.
- potassium [extracellular space] <=> potassium [cytosol]. potassium transport via uniport reversible (facilitated diffusion), no gene assigned. MetaNetX MNXR3189.
- proton [extracellular space] + potassium [cytosol] => proton [cytosol] + potassium [extracellular space]. potassium proton antiporter irreversible, encoded by CARG_RS08335 or CARG_RS08330.
- proton [extracellular space] + potassium [extracellular space] + Zinc [cytosol] <=> proton [cytosol] + potassium [cytosol] + Zinc [extracellular space]. Zinc transport out via antiport, encoded by CARG_RS03940. MetaNetX MNXR27629.
- ATP [cytosol] + Water [cytosol] + Zinc [extracellular space] => ADP [cytosol] + proton [cytosol] + hydrogenphosphate [cytosol] + Zinc [cytosol]. zinc transport via ABC system (EC 3.6.3.5), encoded by CARG_RS07755 and unknown genes. MetaNetX MNXR5385.
- ATP [cytosol] + L-cysteinylglycine [extracellular space] + Water [cytosol] => ADP [cytosol] + L-cysteinylglycine [cytosol] + proton [cytosol] + hydrogenphosphate [cytosol]. L-cysteinylglycine transport via ABC system, encoded by CARG_RS07085 or CARG_RS07080 or (CARG_RS08675 or CARG_RS03530 or CARG_RS05770) or (CARG_RS05245 or CARG_RS07345). MetaNetX MNXR1130.
- Choline [extracellular space] + proton [extracellular space] <=> Choline [cytosol] + proton [cytosol]. choline transport via proton symport, reversible, encoded by CARG_RS02830. MetaNetX MNXR1146.
- Carbon dioxide [extracellular space] <=> Carbon dioxide [cytosol]. CO2 Transporter via Diffusion, no gene assigned. MetaNetX MNXR96810.
- Co2+ [cytosol] <=> Co2+ [extracellular space]. cobalt transport in/out via permease (no H+), encoded by corA [CARG_RS03680]. MetaNetX MNXR82021.
- cytosine [extracellular space] + proton [extracellular space] => cytosine [cytosol] + proton [cytosol]. cytosine transport in via proton symport, encoded by CARG_RS06380.
- ATP [cytosol] + 2-deoxy-D-ribose [extracellular space] + Water [cytosol] => ADP [cytosol] + 2-deoxy-D-ribose [cytosol] + proton [cytosol] + hydrogenphosphate [cytosol]. Deoxyribose transport via ABC system, encoded by unknown genes and rbsD [CARG_RS07120] and unknown gene. MetaNetX MNXR53371.
- ATP [cytosol] + Fe2+ [extracellular space] + Water [cytosol] => ADP [cytosol] + Fe2+ [cytosol] + proton [cytosol] + hydrogenphosphate [cytosol]. iron (II) transport via ABC system, no gene assigned. MetaNetX MNXR2211.
- ATP [cytosol] + Fe3+ [extracellular space] + Water [cytosol] => ADP [cytosol] + Fe3+ [cytosol] + proton [cytosol] + hydrogenphosphate [cytosol]. iron (III) transport via ABC system (EC 3.6.3.30), no gene assigned. MetaNetX MNXR2227.
- Fe3+ [extracellular space] => Fe3+ [cytosol]. iron III transport, encoded by efeB [CARG_RS03255] and efeO [CARG_RS03260]. MetaNetX MNXR2228.
- ATP [cytosol] + 2 Citrate [extracellular space] + Fe3+ [extracellular space] + Water [cytosol] => ADP [cytosol] + 2 Citrate [cytosol] + Fe3+ [cytosol] + proton [cytosol] + hydrogenphosphate [cytosol]. iron (III) dicitrate transport via ABC system, encoded by CARG_RS03000. MetaNetX MNXR2236.
- Folate [extracellular space] + proton [extracellular space] <=> Folate [cytosol] + proton [cytosol]. Folate Transport via Proton Symport, no gene assigned. MetaNetX MNXR99612.
- D-Fructose [extracellular space] + Phosphoenolpyruvate [cytosol] => D-Fructose 1-phosphate [cytosol] + Pyruvate [cytosol]. D-fructose transport via PEP:Pyr PTS, encoded by unknown genes and ptsP [CARG_RS05530]. MetaNetX MNXR82881.
- galactitol [extracellular space] + Phosphoenolpyruvate [cytosol] => Galactitol 1-phosphate [cytosol] + Pyruvate [cytosol]. Galactitol transport via PEP:Pyr PTS, encoded by unknown genes and ptsP [CARG_RS05530] and unknown gene. MetaNetX MNXR2532.
- D-Glucosamine [extracellular space] + Phosphoenolpyruvate [cytosol] => D-Glucosamine 6-phosphate [cytosol] + Pyruvate [cytosol]. D-glucosamine transport via PEP:Pyr PTS, encoded by ptsP [CARG_RS05530] and unknown gene. MetaNetX MNXR2545.
- ATP [cytosol] + D-glucose [extracellular space] + Water [cytosol] => ADP [cytosol] + D-glucose [cytosol] + proton [cytosol] + hydrogenphosphate [cytosol]. D-glucose transport via ABC system (EC 3.6.3.17), no gene assigned. MetaNetX MNXR93922.
- D-glucose [extracellular space] + Phosphoenolpyruvate [cytosol] => D-Glucose 6-phosphate [cytosol] + Pyruvate [cytosol]. D-glucose transport via PEP:Pyr PTS, encoded by ptsP [CARG_RS05530] and unknown genes. MetaNetX MNXR93928.
- ATP [cytosol] + L-glutamine [extracellular space] + Water [cytosol] => ADP [cytosol] + L-glutamine [cytosol] + proton [cytosol] + hydrogenphosphate [cytosol]. L-glutamine transport via ABC system (EC 3.6.3.21), encoded by unknown gene and CARG_RS04115 and unknown gene. MetaNetX MNXR2704.
- ATP [cytosol] + Glycyl-L-asparagine [extracellular space] + Water [cytosol] => ADP [cytosol] + Glycyl-L-asparagine [cytosol] + proton [cytosol] + hydrogenphosphate [cytosol]. Glycyl-L-asparagine transport via ABC system, encoded by CARG_RS07085 or CARG_RS07080 or (CARG_RS08675 or CARG_RS03530 or CARG_RS05770) or (CARG_RS07345 or CARG_RS05245). MetaNetX MNXR66738.
- ATP [cytosol] + Glycyl-L-aspartate [extracellular space] + Water [cytosol] => ADP [cytosol] + Glycyl-L-aspartate [cytosol] + proton [cytosol] + hydrogenphosphate [cytosol]. Glycyl-L-aspartate transport via ABC system, encoded by CARG_RS07085 or CARG_RS07080 or (CARG_RS05770 or CARG_RS03530 or CARG_RS08675) or (CARG_RS05245 or CARG_RS07345). MetaNetX MNXR66732.
- ATP [cytosol] + glycine betaine [extracellular space] + Water [cytosol] => ADP [cytosol] + glycine betaine [cytosol] + proton [cytosol] + hydrogenphosphate [cytosol]. Glycine betaine transport via ABC system, encoded by CARG_RS08825 or CARG_RS08810 or CARG_RS08815. MetaNetX MNXR2744.
- ATP [cytosol] + Glycerol 3-phosphate [extracellular space] + Water [cytosol] => ADP [cytosol] + Glycerol 3-phosphate [cytosol] + proton [cytosol] + hydrogenphosphate [cytosol]. sn-Glycerol 3-phosphate transport via ABC system (EC 3.6.3.20), encoded by CARG_RS01700. MetaNetX MNXR2750.
- ATP [cytosol] + Gly-Cys [extracellular space] + Water [cytosol] => ADP [cytosol] + Gly-Cys [cytosol] + proton [cytosol] + hydrogenphosphate [cytosol]. Gly-Cys ABC transporter, encoded by CARG_RS07085 or CARG_RS07080 or (CARG_RS05770 or CARG_RS03530 or CARG_RS08675) or (CARG_RS07345 or CARG_RS05245). MetaNetX MNXR29608.
- ATP [cytosol] + Glycyl-L-glutamine [extracellular space] + Water [cytosol] => ADP [cytosol] + Glycyl-L-glutamine [cytosol] + proton [cytosol] + hydrogenphosphate [cytosol]. Glycyl-L-glutamine transport via ABC system, encoded by CARG_RS07085 or CARG_RS07080 or (CARG_RS08675 or CARG_RS03530 or CARG_RS05770) or (CARG_RS05245 or CARG_RS07345). MetaNetX MNXR66739.
- ATP [cytosol] + Glycyl-L-glutamate [extracellular space] + Water [cytosol] => ADP [cytosol] + Glycyl-L-glutamate [cytosol] + proton [cytosol] + hydrogenphosphate [cytosol]. Glycyl-L-glutamate transport via ABC system, encoded by CARG_RS07085 or CARG_RS07080 or (CARG_RS03530 or CARG_RS05770 or CARG_RS08675) or (CARG_RS07345 or CARG_RS05245). MetaNetX MNXR66729.
- Glycylleucine [extracellular space] + proton [extracellular space] => Glycylleucine [cytosol] + proton [cytosol]. Transport of Glycylleucine by the Apical Pept1 Amino Acid Transporters, encoded by CARG_RS07085 or CARG_RS07080 or (CARG_RS05770 or CARG_RS03530 or CARG_RS08675) or (CARG_RS07345 or CARG_RS05245). MetaNetX MNXR100350.
- ATP [cytosol] + Glycyl-L-methionine [extracellular space] + Water [cytosol] => ADP [cytosol] + Glycyl-L-methionine [cytosol] + proton [cytosol] + hydrogenphosphate [cytosol]. Glycyl-L-methionine transport via ABC system, encoded by CARG_RS07085 or CARG_RS07080 or (CARG_RS05770 or CARG_RS03530 or CARG_RS08675) or (CARG_RS07345 or CARG_RS05245). MetaNetX MNXR66730.
- ATP [cytosol] + Glycylphenylalanine [extracellular space] + Water [cytosol] => ADP [cytosol] + Glycylphenylalanine [cytosol] + proton [cytosol] + hydrogenphosphate [cytosol]. Glycyl-L-phenylalanine transport via ABC system, encoded by CARG_RS07085 or CARG_RS07080 or (CARG_RS05770 or CARG_RS03530 or CARG_RS08675) or (CARG_RS07345 or CARG_RS05245). MetaNetX MNXR29610.
- ATP [cytosol] + Glycylproline [extracellular space] + Water [cytosol] => ADP [cytosol] + Glycylproline [cytosol] + proton [cytosol] + hydrogenphosphate [cytosol]. Glycyl-L-proline transport via ABC system, encoded by CARG_RS07085 or CARG_RS07080 or (CARG_RS08675 or CARG_RS05770 or CARG_RS03530) or (CARG_RS05245 or CARG_RS07345). MetaNetX MNXR27780.
- ATP [cytosol] + Glycyl-L-tyrosine [extracellular space] + Water [cytosol] => ADP [cytosol] + Glycyl-L-tyrosine [cytosol] + proton [cytosol] + hydrogenphosphate [cytosol]. Glycyl-L-tyrosine transport via ABC system, encoded by CARG_RS07085 or CARG_RS07080 or (CARG_RS08675 or CARG_RS05770 or CARG_RS03530) or (CARG_RS05245 or CARG_RS07345). MetaNetX MNXR29611.
- Water [extracellular space] <=> Water [cytosol]. H2O Transport via Diffusion, no gene assigned. MetaNetX MNXR98641.
- ATP [cytosol] + Water [cytosol] + Protoheme [extracellular space] => ADP [cytosol] + proton [cytosol] + Protoheme [cytosol] + hydrogenphosphate [cytosol]. Heme transport via ABC system (EC 3.6.3.41), no gene assigned. MetaNetX MNXR76153.
- ATP [cytosol] + Water [cytosol] + Hg2+ [cytosol] => ADP [cytosol] + proton [cytosol] + Hg2+ [extracellular space] + hydrogenphosphate [cytosol]. Mercury (Hg+2) ABC transporter, encoded by CARG_RS09230 or CARG_RS03480 or CARG_RS02155. MetaNetX MNXR2956.
- Hypoxanthine [extracellular space] <=> Hypoxanthine [cytosol]. Hypoxanthine Transport, encoded by CARG_RS02275. MetaNetX MNXR100749.
- proton [extracellular space] + L-leucine [extracellular space] <=> proton [cytosol] + L-leucine [cytosol]. L-leucine reversible transport via proton symport, no gene assigned. MetaNetX MNXR3223.
- proton [extracellular space] + L-lysine [extracellular space] <=> proton [cytosol] + L-lysine [cytosol]. L-lysine reversible transport via proton symport, encoded by CARG_RS01320. MetaNetX MNXR3355.
- proton [extracellular space] + L-lactate [extracellular space] <=> proton [cytosol] + L-lactate [cytosol]. L-Lactate Reversible Transport via Proton Symport, encoded by CARG_RS03780. MetaNetX MNXR101277.
- ATP [cytosol] + Water [cytosol] + Maltohexaose [extracellular space] => ADP [cytosol] + proton [cytosol] + Maltohexaose [cytosol] + hydrogenphosphate [cytosol]. maltohexaose transport via ABC system, encoded by CARG_RS01690 or CARG_RS01685 or CARG_RS01695. MetaNetX MNXR55687.
- ATP [cytosol] + Water [cytosol] + maltotriose [extracellular space] => ADP [cytosol] + proton [cytosol] + maltotriose [cytosol] + hydrogenphosphate [cytosol]. Maltotriose transport via ABC system (EC 3.6.3), encoded by unknown gene and CARG_RS01685 and CARG_RS01690 and CARG_RS01695. MetaNetX MNXR55689.
- ATP [cytosol] + Water [cytosol] + Maltose [extracellular space] => ADP [cytosol] + proton [cytosol] + Maltose [cytosol] + hydrogenphosphate [cytosol]. maltose transport via ABC system (EC 3.6.3.19), encoded by CARG_RS01690 and CARG_RS01685 and CARG_RS01695. MetaNetX MNXR3403.
- Maltose [extracellular space] + Phosphoenolpyruvate [cytosol] => Maltose 6-phosphate [cytosol] + Pyruvate [cytosol]. maltose transport via PEP:Pyr PTS, encoded by unknown genes and ptsP [CARG_RS05530] and unknown gene. MetaNetX MNXR3404.
- D-Mannose [extracellular space] + Phosphoenolpyruvate [cytosol] => D-Mannose 6-phosphate [cytosol] + Pyruvate [cytosol]. D-mannose transport via PEP:Pyr PTS, encoded by CARG_RS09320 or (CARG_RS09310 and unknown gene and ptsP [CARG_RS05530] and unknown gene and CARG_RS09315). MetaNetX MNXR3429.
- ATP [cytosol] + Water [cytosol] + L-methionyl-L-alanine [extracellular space] => ADP [cytosol] + proton [cytosol] + L-methionyl-L-alanine [cytosol] + hydrogenphosphate [cytosol]. L-methionyl-L-alanine transport via ABC system, encoded by CARG_RS07085 or CARG_RS07080 or (CARG_RS05770 or CARG_RS03530 or CARG_RS08675) or (CARG_RS05245 or CARG_RS07345). MetaNetX MNXR79907.
- ATP [cytosol] + Water [cytosol] + D-Methionine [extracellular space] => ADP [cytosol] + proton [cytosol] + D-Methionine [cytosol] + hydrogenphosphate [cytosol]. D-methionine transport via ABC system, encoded by (CARG_RS07780 or CARG_RS07775) and CARG_RS07790 and unknown gene. MetaNetX MNXR3489.
- ATP [cytosol] + Water [cytosol] + L-Methionine Sulfoxide [extracellular space] => ADP [cytosol] + proton [cytosol] + L-Methionine Sulfoxide [cytosol] + hydrogenphosphate [cytosol]. L-methionine S-oxide transport via ABC system, encoded by (CARG_RS07780 or CARG_RS07775) and CARG_RS07790 and unknown gene. MetaNetX MNXR3496.
- ATP [cytosol] + Water [cytosol] + L-methionine-R-sulfoxide [extracellular space] => ADP [cytosol] + proton [cytosol] + L-methionine-R-sulfoxide [cytosol] + hydrogenphosphate [cytosol]. L-methionine R-oxide transport via ABC system, encoded by (CARG_RS07775 or CARG_RS07780) and CARG_RS07790 and unknown gene. MetaNetX MNXR27805.
- ATP [cytosol] + Water [cytosol] + L-methionine [extracellular space] => ADP [cytosol] + proton [cytosol] + L-methionine [cytosol] + hydrogenphosphate [cytosol]. L-methionine transport via ABC system, encoded by CARG_RS07790 and unknown gene and (CARG_RS07775 or CARG_RS07780). MetaNetX MNXR3503.
- Menaquinone 7 [extracellular space] => Menaquinone 7 [cytosol]. Menaquinone secretion (menaquinone 7), no gene assigned. MetaNetX MNXR80882.
- D-Mannitol [extracellular space] + Phosphoenolpyruvate [cytosol] => D-Mannitol 1-phosphate [cytosol] + Pyruvate [cytosol]. mannitol transport via PEP:Pyr PTS, encoded by unknown genes and ptsP [CARG_RS05530]. MetaNetX MNXR38088.
- proton [extracellular space] + Mn2+ [extracellular space] => proton [cytosol] + Mn2+ [cytosol]. manganese transport in via proton symport, no gene assigned. MetaNetX MNXR69476.
- proton [cytosol] + Nicotinate [cytosol] <=> proton [extracellular space] + Nicotinate [extracellular space]. Nicotinic acid transport by proton symport reversible, no gene assigned.
- proton [extracellular space] + Sodium [cytosol] <=> proton [cytosol] + Sodium [extracellular space]. Sodium Proton Antiporter (H:Na Is 1:1), encoded by (CARG_RS02345 or CARG_RS09235) or ((CARG_RS09235 or CARG_RS02345) and unknown gene). MetaNetX MNXR101803.
- Ammonium [extracellular space] <=> Ammonium [cytosol]. Transport of Ammonium ion (EC 3.2.1.18), no gene assigned. MetaNetX MNXR82602.
- O2 [extracellular space] => O2 [cytosol]. O2 transport in via diffusion, no gene assigned.
- oxalate(2-) [cytosol] => oxalate(2-) [extracellular space]. Oxalate secretion by diffusion, no gene assigned.
- ATP [cytosol] + Water [cytosol] + Lead [cytosol] => ADP [cytosol] + proton [cytosol] + Lead [extracellular space] + hydrogenphosphate [cytosol]. Lead (Pb+2) ABC transporter, encoded by CARG_RS02155 or CARG_RS03480 or CARG_RS09230. MetaNetX MNXR94339.
- proton [extracellular space] + hydrogenphosphate [extracellular space] <=> proton [cytosol] + hydrogenphosphate [cytosol]. Transport of Orthophosphate (EC 3.2.1.18), encoded by CARG_RS01035. MetaNetX MNXR4295.
- ATP [cytosol] + Water [cytosol] + (R)-Pantothenate [extracellular space] => ADP [cytosol] + proton [cytosol] + hydrogenphosphate [cytosol] + (R)-Pantothenate [cytosol]. Pantothenate transport via ECF transporter, no gene assigned.
- proton [cytosol] + Diphosphate [cytosol] => proton [extracellular space] + Diphosphate [extracellular space]. Diphosphate export via proton symport, encoded by CARG_RS01035. MetaNetX MNXR29077.
- L-proline [extracellular space] <=> L-proline [cytosol]. Transport of Proline via Pat4, encoded by CARG_RS03025. MetaNetX MNXR4457.
- ATP [cytosol] + Water [cytosol] + L-proline [extracellular space] => ADP [cytosol] + proton [cytosol] + hydrogenphosphate [cytosol] + L-proline [cytosol]. L-proline transport via ABC system, encoded by CARG_RS08825 or CARG_RS08810. MetaNetX MNXR4453.
- proton [extracellular space] + L-proline [extracellular space] => proton [cytosol] + L-proline [cytosol]. L proline transport in via proton symport, encoded by CARG_RS03025.
- Sodium [extracellular space] + L-proline [extracellular space] => Sodium [cytosol] + L-proline [cytosol]. Na+/Proline-L Symporter, encoded by putP [CARG_RS06055]. MetaNetX MNXR103197.
- proton [extracellular space] + Riboflavin [extracellular space] <=> proton [cytosol] + Riboflavin [cytosol]. riboflavin transport in via proton symport reversible, no gene assigned. MetaNetX MNXR4624.
- Phosphoenolpyruvate [cytosol] + Salicin [extracellular space] => Pyruvate [cytosol] + Salicin 6-phosphate [cytosol]. salicin transport via PEP:Pyr PTS, encoded by ptsP [CARG_RS05530] and CARG_RS04135 and unknown gene and CARG_RS04135 and CARG_RS04135. MetaNetX MNXR55898.
- Phosphoenolpyruvate [cytosol] + D-glucitol [extracellular space] => Pyruvate [cytosol] + D-Sorbitol 6-phosphate [cytosol]. D sorbitol transport via PEPPyr PTS, encoded by ptsP [CARG_RS05530] and unknown genes. MetaNetX MNXR4785.
- proton [extracellular space] + L-serine [extracellular space] <=> proton [cytosol] + L-serine [cytosol]. L-serine reversible transport via proton symport, no gene assigned. MetaNetX MNXR104352.
- proton [extracellular space] + sulfate [extracellular space] <=> proton [cytosol] + sulfate [cytosol]. sulfate transport in via proton symport, no gene assigned. MetaNetX MNXR4870.
- ATP [cytosol] + Water [cytosol] + Spermidine [extracellular space] => ADP [cytosol] + proton [cytosol] + hydrogenphosphate [cytosol] + Spermidine [cytosol]. spermidine transport via ABC system (EC 3.6.3.31), no gene assigned. MetaNetX MNXR29075.
- 3 proton [extracellular space] + Succinate [extracellular space] => 3 proton [cytosol] + Succinate [cytosol]. Succintate transport via proton symport (3 H), encoded by CARG_RS04700 and unknown gene. MetaNetX MNXR4948.
- proton [extracellular space] + Succinate [extracellular space] <=> proton [cytosol] + Succinate [cytosol]. succinate transport via proton symport, no gene assigned. MetaNetX MNXR4949.
- Phosphoenolpyruvate [cytosol] + Sucrose [extracellular space] => Pyruvate [cytosol] + Sucrose 6-phosphate [cytosol]. sucrose transport via PEP:Pyr PTS (EC 2.7.1.69), encoded by unknown genes and ptsP [CARG_RS05530] and unknown gene. MetaNetX MNXR4963.
- ATP [cytosol] + Water [cytosol] + Thiamin [extracellular space] => ADP [cytosol] + proton [cytosol] + hydrogenphosphate [cytosol] + Thiamin [cytosol]. thiamine transport via ABC system, encoded by unknown gene and CARG_RS03525 and CARG_RS03520. MetaNetX MNXR5051.
- proton [cytosol] + Thiamin [extracellular space] <=> proton [extracellular space] + Thiamin [cytosol]. Thiamine Transport in via Proton Antiport, encoded by CARG_RS06380. MetaNetX MNXR104829.
- Phosphoenolpyruvate [cytosol] + Trehalose [extracellular space] => Pyruvate [cytosol] + alpha,alpha-Trehalose 6-phosphate [cytosol]. trehalose transport via PEP:Pyr PTS (EC 2.7.1.69), encoded by unknown gene and ptsP [CARG_RS05530] and unknown genes. MetaNetX MNXR5126.
- proton [extracellular space] + L-tyrosine [extracellular space] <=> proton [cytosol] + L-tyrosine [cytosol]. L-tyrosine reversible transport via proton symport, no gene assigned. MetaNetX MNXR5180.
- proton [extracellular space] + uracil [extracellular space] => proton [cytosol] + uracil [cytosol]. uracil transport in via proton symport, encoded by CARG_RS06380 or CARG_RS05550.
- proton [extracellular space] + Xanthine [extracellular space] => proton [cytosol] + Xanthine [cytosol]. xanthine transport in via proton symport, encoded by CARG_RS02170.
- Chloride [extracellular space] <=> Chloride [cytosol]. Major Facilitator(MFS) TCDB:2.A.1.14.6, no gene assigned. MetaNetX MNXR1218.
- ATP [cytosol] + Cu2+ [extracellular space] + Water [cytosol] => ADP [cytosol] + Cu2+ [cytosol] + proton [cytosol] + hydrogenphosphate [cytosol]. Copper transport via ABC system (EC 3.6.3.4), encoded by CARG_RS03480 or CARG_RS09230 or CARG_RS02155. MetaNetX MNXR19990.
- ATP [cytosol] + Cu2+ [cytosol] + Water [cytosol] => ADP [cytosol] + Cu2+ [extracellular space] + proton [cytosol] + hydrogenphosphate [cytosol]. Copper export via ATPase (EC 3.6.3, 3.6.3.4), encoded by CARG_RS02155 or CARG_RS03480 or CARG_RS09230. MetaNetX MNXR19990.
- ATP [cytosol] + Water [cytosol] + magnesium [extracellular space] => ADP [cytosol] + proton [cytosol] + magnesium [cytosol] + hydrogenphosphate [cytosol]. magnesium transport via ABC system (EC 3.6.3.2), no gene assigned. MetaNetX MNXR3513.
- magnesium [cytosol] <=> magnesium [extracellular space]. magnesium transport in/out via permease (no H+), encoded by corA [CARG_RS03680]. MetaNetX MNXR3516.
- ATP [cytosol] + Water [cytosol] + D-ribose [cytosol] => ADP [cytosol] + proton [cytosol] + hydrogenphosphate [cytosol] + D-ribose [extracellular space]. D-ribose transport out via ABC system, encoded by unknown genes and rbsD [CARG_RS07120]. MetaNetX MNXR69860.
- ATP [cytosol] + Water [cytosol] + D-ribose [extracellular space] => ADP [cytosol] + proton [cytosol] + hydrogenphosphate [cytosol] + D-ribose [cytosol]. D-ribose transport via ABC system (EC 3.6.3.17), encoded by unknown gene and rbsD [CARG_RS07120] and unknown genes. MetaNetX MNXR69860.

Genes: CARG_RS07545, ptsP, CARG_RS07085, CARG_RS07080, CARG_RS05770, CARG_RS03530, CARG_RS08675, CARG_RS07345, CARG_RS05245, CARG_RS06380, CARG_RS04135, CARG_RS04700, CARG_RS00205, CARG_RS07280, CARG_RS09230, CARG_RS03480, CARG_RS02155, CARG_RS03940, CARG_RS02830, corA, rbsD, efeB, efeO, CARG_RS03000, CARG_RS04115, CARG_RS08825, CARG_RS08810, CARG_RS08815, CARG_RS01700, CARG_RS02275, CARG_RS08335, CARG_RS08330, CARG_RS01320, CARG_RS03780, CARG_RS01690, CARG_RS01685, CARG_RS01695, CARG_RS09320, CARG_RS09310, CARG_RS09315, CARG_RS07780, CARG_RS07775, CARG_RS07790, CARG_RS02345, CARG_RS09235, CARG_RS01035, CARG_RS03025, putP, CARG_RS03525, CARG_RS03520, CARG_RS05550, CARG_RS02170, CARG_RS07755